EMBL GEMs Acidithiobacillus ferrooxidans ATCC 23270: 4 hydroxyphenylacetate catabolism
Organism: Acidithiobacillus ferrooxidans ATCC 23270
7 reactions and 2 genes.
The model file names no subsystems; reactions are grouped by the subsystem or pathway that their identifiers have in BiGG, VMH, KEGG or MetaCyc, so a group may be only a fragment of its pathway.

- FADH2 + O2 + 4-Hydroxyphenylacetate => FAD + H2O + 3-4-Dihydroxyphenylacetate in the cytosol. 4 hydroxyphenylacetate 3 monooxygenase FADH2 (EC 1.14.14.9), no gene assigned.
- O2 + 3-4-Dihydroxyphenylacetate => H+ + 2-Hydroxy-5-carboxymethylmuconate-Semialdehyde in the cytosol. 3 4 dihydroxyphenylacetate 2 3 dioxygenase (EC 1.13.11.15), no gene assigned.
- H2O + NAD+ + 2-Hydroxy-5-carboxymethylmuconate-Semialdehyde => 2 H+ + NADH + 5-Carboxymethyl-2-hydroxymuconate in the cytosol. 4 carboxy 2 hydroxymuconate 6 semialdehyde dehydrogenase (EC 1.2.1.60), encoded by AFE_RS07785 [WP_009561318_1].
- 5-Carboxymethyl-2-hydroxymuconate => 5-Carboxy-2-oxohept-3-enedioate in the cytosol. 5 carboxymethyl 2 hydroxymuconate delta isomerase (EC 5.3.3.10), no gene assigned.
- H+ + 5-Carboxy-2-oxohept-3-enedioate => CO2 + 2-Hydroxyhepta-2-4-dienedioate in the cytosol. 5 carboxy 2 oxohept 3 enedioate decarboxylation, encoded by AFE_RS06880 [WP_012536544_1].
- H2O + 2-Hydroxyhepta-2-4-dienedioate => 4-Hydroxy-2-ketopimelate in the cytosol. 2hh24dd hydratase, no gene assigned.
- 4-Hydroxy-2-ketopimelate => Pyruvate + Succinic semialdehyde in the cytosol. 4h2kpi Lyase (EC 4.1.2.52), no gene assigned.